MapMan bin: Cell wall organisation > cellulose > cellulose synthase complex (CSC)
Species: Capsicum annuum
Database: MapMan bin assignment (PLAZA 5.0)
Identifier: 21.1.1
Parent bin: Cell wall organisation > cellulose
Child terms with annotated genes: Cell wall organisation > cellulose > cellulose synthase complex (CSC) > CSC components (11); Cell wall organisation > cellulose > cellulose synthase complex (CSC) > CSC assembly (2); Cell wall organisation > cellulose > cellulose synthase complex (CSC) > CSC trafficking (4); Cell wall organisation > cellulose > cellulose synthase complex (CSC) > microtubule-dependent CSC insertion (11); Cell wall organisation > cellulose > cellulose synthase complex (CSC) > secondary cell wall CSC (5)

Cell wall organisation > cellulose > cellulose synthase complex (CSC) > CSC components (11):
- CAN.G89.8
- CAN.G1379.28
- CAN.G1380.3
- CAN.G476.11
- CAN.G264.7
- CAN.G1350.4
- CAN.G411.58
- CAN.G219.3
- CAN.G160.26
- CAN.G517.14
- CAN.G144.14

Cell wall organisation > cellulose > cellulose synthase complex (CSC) > CSC assembly (2):
- CAN.G219.62
- CAN.G676.68

Cell wall organisation > cellulose > cellulose synthase complex (CSC) > CSC trafficking (4):
- CAN.G134.13
- CAN.G67.1
- CAN.G790.15
- CAN.G886.13

Cell wall organisation > cellulose > cellulose synthase complex (CSC) > microtubule-dependent CSC insertion (11):
- CAN.G1030.18
- CAN.G1030.33
- CAN.G206.28
- CAN.G370.52
- CAN.G526.5
- CAN.G567.48
- CAN.G643.5
- CAN.G727.2
- CAN.G761.29
- CAN.G781.14
- CAN.G945.13

Cell wall organisation > cellulose > cellulose synthase complex (CSC) > secondary cell wall CSC (5):
CAN.G375.87 CAN.G1538.9 CAN.G833.1 CAN.G1012.7 CAN.G833.2
